Pathway: N-Glycan biosynthesis - Puccinia striiformis f. sp. tritici (wheat yellow rust fungus)
KEGG pathway pstr00510
Organism: Puccinia striiformis f. sp. tritici (wheat yellow rust fungus) (Eukaryotes > Fungi > Basidiomycetes > Pucciniomycetes)
Projected from a reference pathway through KEGG orthologs, so not all of it need apply to this organism.
Class: Metabolism > Glycan biosynthesis and metabolism

N-glycan precursor biosynthesis (module M00055, complete in this genome):
(1) Dolichyl phosphate => N-Acetyl-D-glucosaminyldiphosphodolichol. UDP-N-acetyl-alpha-D-glucosamine + Dolichyl phosphate <=> UMP + N-Acetyl-D-glucosaminyldiphosphodolichol (R05969, EC 2.7.8.15). Catalysed by UDP-N-acetylglucosamine--dolichyl-phosphate N-acetylglucosaminephosphotransferase: Pst134EA_003077.
(2) N-Acetyl-D-glucosaminyldiphosphodolichol => N,N'-Chitobiosyldiphosphodolichol. UDP-N-acetyl-D-glucosamine + N-Acetyl-D-glucosaminyldiphosphodolichol <=> UDP + N,N'-Chitobiosyldiphosphodolichol (R05970, EC 2.4.1.141). Catalysed by beta-1,4-N-acetylglucosaminyltransferase: Pst134EA_000968; beta-1,4-N-acetylglucosaminyltransferase: Pst134EA_009008, Pst134EA_025946.
(3) N,N'-Chitobiosyldiphosphodolichol => (GlcNAc)2 (Man)1 (PP-Dol)1. GDP-D-mannose + N,N'-Chitobiosyldiphosphodolichol <=> GDP + G00003 (R05972, EC 2.4.1.142). Catalysed by beta-1,4-mannosyltransferase: Pst134EA_030359.
(4) (GlcNAc)2 (Man)1 (PP-Dol)1 => (GlcNAc)2 (Man)2 (PP-Dol)1. GDP-D-mannose + G00003 <=> GDP + G00004 (R05973, EC 2.4.1.132). Catalysed by alpha-1,3/alpha-1,6-mannosyltransferase: Pst134EA_030169, Pst134EA_031626.
(5) (GlcNAc)2 (Man)2 (PP-Dol)1 => (GlcNAc)2 (Man)3 (PP-Dol)1. GDP-D-mannose + G00004 <=> GDP + G00005 (R06238, EC 2.4.1.257). Catalysed by alpha-1,3/alpha-1,6-mannosyltransferase: Pst134EA_030169, Pst134EA_031626.
(6) (GlcNAc)2 (Man)3 (PP-Dol)1 => (GlcNAc)2 (Man)4 (PP-Dol)1. G00005 + GDP-D-mannose <=> G10526 + GDP (R06127, EC 2.4.1.131). Catalysed by alpha-1,2-mannosyltransferase: Pst134EA_000529, Pst134EA_032401.
(7) (GlcNAc)2 (Man)4 (PP-Dol)1 => (GlcNAc)2 (Man)5 (PP-Dol)1. G10526 + GDP-D-mannose <=> G00006 + GDP (R06128, EC 2.4.1.131). Catalysed by alpha-1,2-mannosyltransferase: Pst134EA_000529, Pst134EA_032401.
(8) (GlcNAc)2 (Man)5 (PP-Dol)1 => (GlcNAc)2 (Man)6 (PP-Dol)1. Dolichyl phosphate D-mannose + G00006 <=> Dolichyl phosphate + G10595 (R06258, EC 2.4.1.258). Catalysed by alpha-1,3-mannosyltransferase: Pst134EA_000058.
(9) (GlcNAc)2 (Man)6 (PP-Dol)1 => (GlcNAc)2 (Man)7 (PP-Dol)1. Dolichyl phosphate D-mannose + G10595 <=> Dolichyl phosphate + G10596 (R06259, EC 2.4.1.259). Catalysed by alpha-1,2-mannosyltransferase: Pst134EA_015637.
(10) (GlcNAc)2 (Man)7 (PP-Dol)1 => (GlcNAc)2 (Man)8 (PP-Dol)1. Dolichyl phosphate D-mannose + G10596 <=> Dolichyl phosphate + G10597 (R06260, EC 2.4.1.260). Catalysed by alpha-1,6-mannosyltransferase: Pst134EA_007111.
(11) (GlcNAc)2 (Man)8 (PP-Dol)1 => (GlcNAc)2 (Man)9 (PP-Dol)1. Dolichyl phosphate D-mannose + G10597 <=> Dolichyl phosphate + G00007 (R06261, EC 2.4.1.261). Catalysed by alpha-1,2-mannosyltransferase: Pst134EA_015637.
(12) From the substrate of step 1: Dolichyl phosphate => Dolichyl beta-D-glucosyl phosphate. UDP-glucose + Dolichyl phosphate <=> UDP + Dolichyl beta-D-glucosyl phosphate (R01005, EC 2.4.1.117). Catalysed by dolichyl-phosphate beta-glucosyltransferase: Pst134EA_017542.
(13) Dolichyl beta-D-glucosyl phosphate + (GlcNAc)2 (Man)9 (PP-Dol)1 => (Glc)1 (GlcNAc)2 (Man)9 (PP-Dol)1. Dolichyl D-glucosyl phosphate + G00007 <=> Dolichyl phosphate + G10598 (R06262, EC 2.4.1.267). Catalysed by alpha-1,3-glucosyltransferase: Pst134EA_003104.
(14) (Glc)1 (GlcNAc)2 (Man)9 (PP-Dol)1 => (Glc)2 (GlcNAc)2 (Man)9 (PP-Dol)1. Dolichyl D-glucosyl phosphate + G10598 <=> Dolichyl phosphate + G10599 (R06263, EC 2.4.1.265). Catalysed by alpha-1,3-glucosyltransferase: Pst134EA_011530.
(15) (Glc)2 (GlcNAc)2 (Man)9 (PP-Dol)1 => (Glc)3 (GlcNAc)2 (Man)9 (PP-Dol)1. Dolichyl D-glucosyl phosphate + G10599 <=> Dolichyl phosphate + G00008 (R06264, EC 2.4.1.256). Catalysed by alpha-1,2-glucosyltransferase: Pst134EA_003034.

N-glycan precursor trimming (module M00073, complete in this genome):
(1) (Glc)3 (GlcNAc)2 (Man)9 (Asn)1 => (Glc)2 (GlcNAc)2 (Man)9 (Asn)1. H2O + G00009 <=> beta-D-Glucose + G00171 (R05979, EC 3.2.1.106). Catalysed by mannosyl-oligosaccharide glucosidase: Pst134EA_019499.
(2) (Glc)2 (GlcNAc)2 (Man)9 (Asn)1 => (Glc)1 (GlcNAc)2 (Man)9 (Asn)1. H2O + G00171 <=> D-Glucose + G00010 (R05980, EC 3.2.1.207). Catalysed by mannosyl-oligosaccharide alpha-1,3-glucosidase: Pst134EA_026850.
(3) (Glc)1 (GlcNAc)2 (Man)9 (Asn)1 => (GlcNAc)2 (Man)9 (Asn)1. H2O + G00010 <=> D-Glucose + G00011 (R05981, EC 3.2.1.207). Catalysed by mannosyl-oligosaccharide alpha-1,3-glucosidase: Pst134EA_026850.
(4) (GlcNAc)2 (Man)9 (Asn)1 => (GlcNAc)2 (Man)8 (Asn)1. H2O + G00011 <=> D-Mannose + G10694 (R06722, EC 3.2.1.209). Catalysed by endoplasmic reticulum Man9GlcNAc2 1,2-alpha-mannosidase: Pst134EA_015428.
(5) (GlcNAc)2 (Man)8 (Asn)1 => (GlcNAc)2 (Man)5 (Asn)1. G10694 + 3 H2O <=> G00012 + 3 D-Mannose (R12479, EC 3.2.1.113). Catalysed by mannosyl-oligosaccharide alpha-1,2-mannosidase: Pst134EA_007202, Pst134EA_007255, Pst134EA_015482, Pst134EA_015492, Pst134EA_015886, Pst134EA_029208, Pst134EA_029210, Pst134EA_031697, Pst134EA_031700, Pst134EA_033080.

Further reactions:
* (Glc)3 (GlcNAc)2 (Man)9 (PP-Dol)1 + Protein asparagine => Dolichyl diphosphate + (Glc)3 (GlcNAc)2 (Man)9 (Asn)1. Protein asparagine + G00008 <=> Dolichyl diphosphate + G00009 (R05976, EC 2.4.99.18). Catalysed by dolichyl-diphosphooligosaccharide---protein glycosyltransferase: Pst134EA_005418; dolichyl-diphosphooligosaccharide---protein glycosyltransferase subunit 1 (ribophorin I): Pst134EA_011482; dolichyl-diphosphooligosaccharide---protein glycosyltransferase subunit 2 (ribophorin II): Pst134EA_004726; dolichyl-diphosphooligosaccharide---protein glycosyltransferase subunit 3/6: Pst134EA_019482; dolichyl-diphosphooligosaccharide---protein glycosyltransferase subunit DDOST/WBP1: Pst134EA_000990.
* GDP-mannose + Dolichyl phosphate => Dolichyl phosphate D-mannose. GDP-mannose + Dolichyl phosphate <=> GDP + Dolichyl phosphate D-mannose (R01009, EC 2.4.1.83). Catalysed by dolichol-phosphate mannosyltransferase: Pst134EA_015070; dolichol-phosphate mannosyltransferase subunit 3: Pst134EA_013466.

Interactions and regulation (reference wiring, genes placed by orthology):
* Pst134EA_015428 [MAN1B] is linked to Pst134EA_007202 [MAN1A_C] group (Pst134EA_007202 [MAN1A_C], Pst134EA_007255 [MAN1A_C], Pst134EA_015482 [MAN1A_C], Pst134EA_015492 [MAN1A_C], Pst134EA_015886 [MAN1A_C], Pst134EA_029208 [MAN1A_C], Pst134EA_029210 [MAN1A_C], Pst134EA_031697 [MAN1A_C], Pst134EA_031700 [MAN1A_C], Pst134EA_033080 [MAN1A_C]) (relation type not given).

Modules complete in this genome:
* N-glycan precursor biosynthesis (M00055)
* N-glycan precursor trimming (M00073)
